One subsystem of Chlorella Ohadii GEM (fayazsoleymani/c_ohadii_GEM), a genome-scale metabolic model of Chlorella ohadii: 23 reactions and 26 genes.
The model file names no subsystems; reactions are grouped by the subsystem or pathway that their identifiers have in BiGG, VMH, KEGG or MetaCyc, so a group may be only a fragment of its pathway.

1. 3hydroxyacyl-acp dehydratase (c18:0)
   R-3-hydroxystearoyl-ACPs → (2E)-Octadecenoyl-[acp] + H2O  (chloroplast)
   Genes: KAI7835759.1

2. octadecanoyl-[acp]:NAD+ trans-2-oxidoreductase
   (2E)-Octadecenoyl-[acp] [chloroplast] + H+ [chloroplast] + NADH [chloroplast] + 2.22571e-05 prot_KAI7841716.1 [0] → Stearoyl-ACPs [chloroplast] + NAD+ [chloroplast]
   Genes: KAI7843055.1

3. octadecanoyl-[acyl-carrier protein] hydrolase
   H2O + Stearoyl-ACPs → Acyl-carrier protein + stearate  (cytoplasm)
   Genes: KAI7839418.1

4. stearoyl-[acyl-carrier protein],reduced-ferredoxin:oxygen oxidoreductase (9,10 cis-dehydrogenating)_thylakoidPlastid
   2 H+ + oxygen + Stearoyl-ACPs + 2 Reduced ferredoxin → 2 H2O + 2 Oxidized ferredoxin + Oleoyl-[acyl-carrier protein]  (thylakoidPlastid)
   Genes: KAI7835365.1 and KAI7842369.1

5. dodecanoyl-[acyl-carrier-protein]:malonyl-[acyl-carrier-protein] C-acyltransferase (decarboxylating)_mitochondrion
   Malonyl-[acyl-carrier protein] + Dodecanoyl-[acyl-carrier protein] → CO2 + Acyl-carrier protein + 3-Oxotetradecanoyl-[acp]  (mitochondrion)
   Genes: (KAI7835373.1 and KAI7839836.1 and KAI7841988.1) or KAI7838733.1 or KAI7836640.1 or KAI7844434.1

6. R07762_mitochondrion
   Malonyl-[acyl-carrier protein] + Hexadecanoyl-[acp] → CO2 + Acyl-carrier protein + 3-oxo-stearoyl-ACPs  (mitochondrion)
   Genes: KAI7838733.1 or (KAI7839836.1 and KAI7841988.1) or KAI7836640.1 or KAI7844434.1

7. dodecanoyl-[acp]:NADP+ trans-2-oxidoreductase
   NADPH + H+ + trans-Dodec-2-enoyl-[acp] → NADP+ + Dodecanoyl-[acyl-carrier protein]  (cytoplasm)
   Genes: KAI7836141.1 or (KAI7835373.1 and KAI7839836.1 and KAI7841988.1) or KAI7843055.1 or KAI7844434.1 or KAI7836759.1 or KAI7836957.1 or KAI7843303.1

8. dodecanoyl-[acyl-carrier-protein]:malonyl-[acyl-carrier-protein] C-acyltransferase (decarboxylating)
   Malonyl-[acyl-carrier protein] + Dodecanoyl-[acyl-carrier protein] → Acyl-carrier protein + CO2 + 3-oxotetradecanoyl-acp  (cytoplasm)
   Genes: KAI7840744.1 or KAI7840743.1 or (KAI7835373.1 and KAI7839836.1 and KAI7841988.1) or KAI7838733.1 or KAI7836640.1 or KAI7844434.1 Closed in the default model.

9. (3R)-3-hydroxypalmitoyl-[acyl-carrier-protein]:NADP+ oxidoreductase
   NADP+ + R-3-hydroxypalmitoyl-acyl-carrierprotein- → NADPH + H+ + 3-oxohexadecanoyl-acp  (cytoplasm)
   Genes: KAI7841105.1 or (KAI7835373.1 and KAI7839836.1 and KAI7841988.1) or KAI7836863.1 or KAI7835503.1 or KAI7837636.1 or KAI7839353.1 or KAI7840079.1 or KAI7840656.1 or KAI7842249.1 or KAI7843551.1 or KAI7844434.1 Closed in the default model.

10. (3R)-3-hydroxytetradecanoyl-[acyl-carrier-protein]:NADP+ oxidoreductase
   NADP+ + HMA → NADPH + H+ + 3-oxotetradecanoyl-acp  (cytoplasm)
   Genes: KAI7841105.1 or (KAI7835373.1 and KAI7839836.1 and KAI7841988.1) or KAI7836863.1 or KAI7835503.1 or KAI7837636.1 or KAI7839353.1 or KAI7840079.1 or KAI7840656.1 or KAI7842249.1 or KAI7843551.1 or KAI7844434.1 Closed in the default model.

11. decanoyl-[acp]:NAD+ trans-2-oxidoreductase
   NAD+ + Decanoyl-ACP → H+ + NADH + (2E)-Decenoyl-[acp]  (chloroplast)
   Genes: KAI7843055.1 Closed in the default model.

12. Decanoyl-[acyl-carrier protein]:malonyl-[acyl-carrier-protein] C-acyltransferase (decarboxylating)
   Malonyl-[acyl-carrier protein] + Decanoyl-ACP → Acyl-carrier protein + CO2 + 3-oxododecanoyl-acp  (cytoplasm)
   Genes: (KAI7835373.1 and KAI7839836.1 and KAI7841988.1) or KAI7838733.1 or KAI7836640.1 or KAI7844434.1 Closed in the default model.

13. tetradecanoyl-[acp]:NADP+ trans-2-oxidoreductase
   NADP+ + Myristoyl-ACP → NADPH + H+ + (2E)-Tetradecenoyl-[acp]  (cytoplasm)
   Genes: KAI7836141.1 or (KAI7835373.1 and KAI7839836.1 and KAI7841988.1) or KAI7843055.1 or KAI7844434.1 or KAI7836759.1 or KAI7836957.1 or KAI7843303.1 Closed in the default model.

14. hexadecanoyl-[acp]:NADP+ trans-2-oxidoreductase
   NADP+ + hexadecanoyl-acp → NADPH + H+ + (2E)-Hexadecenoyl-[acp]  (cytoplasm)
   Genes: KAI7836141.1 or (KAI7835373.1 and KAI7839836.1 and KAI7841988.1) or KAI7843055.1 or KAI7844434.1 or KAI7836759.1 or KAI7836957.1 or KAI7843303.1 Closed in the default model.

15. (3R)-3-hydroxypalmitoyl-[acyl-carrier-protein] hydro-lyase
   R-3-hydroxypalmitoyl-acyl-carrierprotein- → H2O + (2E)-Hexadecenoyl-[acp]  (cytoplasm)
   Genes: KAI7835759.1 or (KAI7835373.1 and KAI7839836.1 and KAI7841988.1) or KAI7844434.1 Closed in the default model.

16. (3R)-3-hydroxytetradecanoyl-[acyl-carrier-protein] hydro-lyase
   HMA → H2O + (2E)-Tetradecenoyl-[acp]  (cytoplasm)
   Genes: KAI7835759.1 or (KAI7835373.1 and KAI7839836.1 and KAI7841988.1) or KAI7844434.1 Closed in the default model.

17. decanoyl-[acp]:NADP+ trans-2-oxidoreductase
   NADP+ + Decanoyl-ACP → NADPH + H+ + (2E)-Decenoyl-[acp]  (cytoplasm)
   Genes: KAI7836141.1 or (KAI7835373.1 and KAI7839836.1 and KAI7841988.1) or KAI7843055.1 or KAI7844434.1 or KAI7836759.1 or KAI7836957.1 or KAI7843303.1 Closed in the default model.

18. Tetradecanoyl-[acyl-carrier protein]:malonyl-[acyl-carrier-protein] C-acyltransferase (decarboxylating)
   Malonyl-[acyl-carrier protein] + Myristoyl-ACP → Acyl-carrier protein + CO2 + 3-oxohexadecanoyl-acp  (cytoplasm)
   Genes: KAI7840744.1 or KAI7840743.1 or (KAI7835373.1 and KAI7839836.1 and KAI7841988.1) or KAI7838733.1 or KAI7836640.1 or KAI7844434.1 Closed in the default model.

19. 3oxoacyl-acp synthase (c18:0)
   Malonyl-[acyl-carrier protein] + hexadecanoyl-acp → 3-oxo-stearoyl-ACPs + Acyl-carrier protein + CO2  (cytoplasm)
   Genes: KAI7840744.1 or KAI7840743.1 or (KAI7839836.1 and KAI7841988.1) or KAI7838733.1 or KAI7836640.1 or KAI7844434.1 Closed in the default model.

20. dodecanoyl-[acp]:NAD+ trans-2-oxidoreductase
   Dodecanoyl-[acyl-carrier protein] + NAD+ → trans-Dodec-2-enoyl-[acp] + H+ + NADH  (chloroplast)
   Genes: KAI7843055.1

21. dodecanoyl-[acyl-carrier-protein]:malonyl-[acyl-carrier-protein] C-acyltransferase (decarboxylating)_chloroplast
   CO2 + Acyl-carrier protein + 3-Oxotetradecanoyl-[acp] → Dodecanoyl-[acyl-carrier protein] + Malonyl-[acyl-carrier protein]  (chloroplast)
   Genes: KAI7840744.1 or KAI7840743.1

22. Decanoyl-[acyl-carrier protein]:malonyl-[acyl-carrier-protein] C-acyltransferase (decarboxylating)_chloroplast
   Malonyl-[acyl-carrier protein] + Decanoyl-ACP → CO2 + Acyl-carrier protein + 3-oxododecanoyl-acp  (chloroplast)
   Genes: KAI7840744.1 or KAI7840743.1 Closed in the default model.

23. R07762_chloroplast
   CO2 + Acyl-carrier protein + 3-oxo-stearoyl-ACPs → Hexadecanoyl-[acp] + Malonyl-[acyl-carrier protein]  (chloroplast)
   Genes: KAI7840744.1 or KAI7840743.1

Subsystem: Fatty acid biosynthesis